RNA degradation - Leuconostoc carnosum
KEGG pathway lcn03018
Organism: Leuconostoc carnosum (Prokaryotes > Bacteria > Bacilli > Leuconostoc)
Genes are placed on KEGG's reference pathway by orthology. The organism may not use every step.
Class: Genetic Information Processing > Folding, sorting and degradation

Genes:
eno (C270_01040): enolase [K01689; EC 4.2.1.11]
C270_05990: ribonuclease R [K12573; EC 3.1.13.1]
C270_06190: ATP-dependent RNA helicase [K05592; EC 5.6.2.7]
C270_07370: ATP-dependent DNA helicase RecQ [K03654; EC 5.6.2.4]
C270_05980: phosphodiesterase [K18682; EC 3.1.-.-]
C270_01835: metallo-beta-lactamase superfamily hydrolase [K12574; EC 3.1.-.-]
C270_05150: ribonuclease J2 [K12574; EC 3.1.-.-]
C270_03230: molecular chaperone DnaK [K04043]
groEL (C270_01535): chaperonin GroEL [K04077; EC 5.6.1.7]
C270_01055: polyphosphate kinase [K00937; EC 2.7.4.1]
